IAA biosynthesis I

Organism: Nymphaea colorata
Source: Plant Reactome R-NCO-1119486; GO: obsolete indoleacetic acid biosynthetic process via tryptophan (GO:0009848)

Inferred computationally, by protein orthology, from the curated rice pathway; names of forms and residue numbers follow that pathway's proteins.

Parent pathway: Hormone signaling, transport, and metabolism

Steps, following the curated links (steps without a link are placed after those that make their inputs):

Reaction 1: Tryptophan aminotransferase
Reaction: 2OG + L-Trp → L-Glu + indole-3-pyruvate
Compartment: cytosol
Catalysed by: NC2G0007970, L-tryptophan:2-oxoglutarate transaminase activity (EC 2.6.1.27)
Where:
  2OG = 2-oxoglutarate(2-)
  L-Trp = L-tryptophan zwitterion
  L-Glu = L-glutamate(1-)
  indole-3-pyruvate = 3-(indol-3-yl)pyruvic acid

Reaction 2: indole-3-pyruvate+O2+NADPH+H+->indole-3-acetate+CO2+NADP++H2O
Reaction: indole-3-pyruvate + O2 + NADPH + H+ → IAA + CO2 + NADP+ + H2O
Compartment: cytosol
Where:
  IAA = indole-3-acetic acid

Reaction 3: Aromatic-L-amino-acid decarboxylase
Reaction: L-Trp → CO2 + tryptamine
Compartment: cytosol
Catalysed by: Tryptophan decarboxylase, aromatic-L-amino-acid decarboxylase activity (EC 4.1.1.28)
Where:
  Tryptophan decarboxylase = any of Homologues of Tryptophan decarboxylase (LOC_OS08G04560.1), Homologues of Tryptophan decarboxylase (LOC_OS10G26110.1), NC12G0187810
  Homologues of Tryptophan decarboxylase (LOC_OS08G04560.1) = any of NC11G0123120, NC11G0123110
  Homologues of Tryptophan decarboxylase (LOC_OS10G26110.1) = any of NC1G0136130, NC2G0008130, NC1G0136300
Next: step 4
Leads on, in another pathway, to: Strictosidine synthase (in Secologanin and strictosidine biosynthesis)

Reaction 4: tryptamine+O2+NADPH->N-hydroxyl-tryptamine+H2O+NADP+
Reaction: tryptamine + O2 + NADPH + H+ → N-hydroxyl-tryptamine + H2O + NADP+
Compartment: cytosol
Catalysed by: YUCCA like, oxidoreductase activity, acting on paired donors, with incorporation or reduction of molecular oxygen, NAD(P)H as one donor, and incorporation of one atom of oxygen (EC 1.14.13)
Where:
  YUCCA like = any of Homologues of YUCCA like (LOC_OS01G45760.1), NC1G0129770
  Homologues of YUCCA like (LOC_OS01G45760.1) = any of NC1G0129050, NC6G0254720

Reaction 5: L-tryptophan+NADPH+O2->indole-3-acetaldoxime+CO2+NADP++H2O
Reaction: L-Trp + NADPH + H+ + O2 → indole-3-acetaldoxime + CO2 + NADP+ + H2O
Compartment: cytosol
Catalysed by: NC10G0044630, tryptophan N-monooxygenase activity (EC 1.14.14.156)
Where:
  indole-3-acetaldoxime = indol-3-ylacetaldehyde oxime

Reaction 6: indole-3-acetonitrile+H2O->ammonia+indole-3-acetate
Reaction: indole-3-acetonitrile + H2O → NH3 + IAA
Compartment: cytosol
Catalysed by: NC13G0026810, nitrilase activity (EC 3.5.5.1)

Participating genes (12): NC10G0044630, NC11G0123110, NC11G0123120, NC12G0187810, NC13G0026810, NC1G0129050, NC1G0129770, NC1G0136130, NC1G0136300, NC2G0007970, NC2G0008130, NC6G0254720